One subsystem of AGORA2 Fusobacterium necrophorum subsp funduliforme Fnf 1007, a genome-scale metabolic model of Fusobacterium necrophorum subsp funduliforme Fnf 1007, version 2.01: 4 reactions and 3 genes.

- Dimethylallyl diphosphate + Isopentenyl diphosphate => Geranyl diphosphate + Diphosphate in the cytosol. Dimethylallyltranstransferase (EC 2.5.1.1), encoded by unknown genes and HMPREF1127_RS03170.
- Geranyl diphosphate + Isopentenyl diphosphate => Farnesyl diphosphate + Diphosphate in the cytosol. Geranyltranstransferase (EC 2.5.1.10), encoded by (unknown gene and HMPREF1127_RS03170 and unknown genes or HMPREF1127_RS03170.
- Farnesyl diphosphate + Isopentenyl diphosphate => 2-trans,6-trans,10-trans-geranylgeranyl diphosphate(3-) + Diphosphate in the cytosol. Farnesyltranstransferase (EC 2.5.1.29), encoded by HMPREF1127_RS09675.
- Farnesyl diphosphate + Isopentenyl diphosphate => Diphosphate + trans,trans,cis-Geranylgeranyl diphosphate in the cytosol. Farnesyltranstransferase (Trans, Trans, Cis-Geranylgeranyl Diphosphate-Generating) (EC 2.5.1.-), encoded by HMPREF1127_RS04095.

Genes: HMPREF1127_RS03170, HMPREF1127_RS09675, HMPREF1127_RS04095

Subsystem: Cholesterol metabolism